Pathway: Ribosome - Acinetobacter schindleri
KEGG pathway asj03010
Organism: Acinetobacter schindleri (Prokaryotes > Bacteria > other Gammaproteobacteria > Acinetobacter)
Derived from the reference map by orthology, which does not show that the pathway is active here.
Class: Genetic Information Processing > Translation

Genes
- rpsA (AsACE_CH01708): 30S ribosomal protein S1 [K02945]
- rpsB (AsACE_CH01887): 30S ribosomal protein S2 [K02967]
- rpsC (AsACE_CH02496): 30S ribosomal protein S3 [K02982]
- rpsD (AsACE_CH02478): 30S ribosomal protein S4 [K02986]
- rpsE (AsACE_CH02485): 30S ribosomal protein S5 [K02988]
- rpsF (AsACE_CH01656): 30S ribosomal protein S6 [K02990]
- rpsG (AsACE_CH00669): 30S ribosomal protein S7 [K02992]
- rpsH (AsACE_CH02488): 30S ribosomal protein S8 [K02994]
- rpsI (AsACE_CH00603): 30S ribosomal protein S9 [K02996]
- rpsJ (AsACE_CH02503): 30S ribosomal protein S10 [K02946]
- rpsK (AsACE_CH02479): 30S ribosomal protein S11 [K02948]
- rpsL (AsACE_CH00668): 30S ribosomal protein S12 [K02950]
- rpsM (AsACE_CH02480): 30S ribosomal protein S13 [K02952]
- rpsN (AsACE_CH02489): 30S ribosomal protein S14 [K02954]
- rpsO (AsACE_CH00287): 30S ribosomal protein S15 [K02956]
- rpsP (AsACE_CH02571): 30S ribosomal protein S16 [K02959]
- rpsQ (AsACE_CH02493): 30S ribosomal protein S17 [K02961]
- rpsR (AsACE_CH01657): 30S ribosomal protein S18 [K02963]
- rpsS (AsACE_CH02498): 30S ribosomal protein S19 [K02965]
- rpsT (AsACE_CH01223): 30S ribosomal protein S20 [K02968]
- rpsU (AsACE_CH01083): 30S ribosomal protein S21 [K02970]
- rplA (AsACE_CH00248): 50S ribosomal protein L1 [K02863]
- rplB (AsACE_CH02499): 50S ribosomal protein L2 [K02886]
- rplC (AsACE_CH02502): 50S ribosomal protein L3 [K02906]
- rplD (AsACE_CH02501): 50S ribosomal protein L4 [K02926]
- rplE (AsACE_CH02490): 50S ribosomal protein L5 [K02931]
- rplF (AsACE_CH02487): 50S ribosomal protein L6 [K02933]
- rplL (AsACE_CH00250): 50S ribosomal protein L7/L12 [K02935]
- rplI (AsACE_CH01658): 50S ribosomal protein L9 [K02939]
- rplJ (AsACE_CH00249): 50S ribosomal protein L10 [K02864]
- rplK (AsACE_CH00247): 50S ribosomal protein L11 [K02867]
- rplM (AsACE_CH00604): 50S ribosomal protein L13 [K02871]
- rplN (AsACE_CH02492): 50S ribosomal protein L14 [K02874]
- rplO (AsACE_CH02483): 50S ribosomal protein L15 [K02876]
- rplP (AsACE_CH02495): 50S ribosomal protein L16 [K02878]
- rplQ (AsACE_CH02476): 50S ribosomal protein L17 [K02879]
- rplR (AsACE_CH02486): 50S ribosomal protein L18 [K02881]
- rplS (AsACE_CH02568): 50S ribosomal protein L19 [K02884]
- rplT (AsACE_CH00570): 50S ribosomal protein L20 [K02887]
- rplU (AsACE_CH02092): 50S ribosomal protein L21 [K02888]
- rplV (AsACE_CH02497): 50S ribosomal protein L22 [K02890]
- rplW (AsACE_CH02500): 50S ribosomal protein L23 [K02892]
- rplX (AsACE_CH02491): 50S ribosomal protein L24 [K02895]
- rplY (AsACE_CH02064): 50S ribosomal protein L25 [K02897]
- rpmA (AsACE_CH02091): 50S ribosomal protein L27 [K02899]
- rpmB (AsACE_CH00406): 50S ribosomal protein L28 [K02902]
- rpmC (AsACE_CH02494): 50S ribosomal protein L29 [K02904]
- rpmD (AsACE_CH02484): 50S ribosomal protein L30 [K02907]
- rpmE2 (AsACE_CH02544): 50S ribosomal protein L31 type B [K02909]
- rpmE (AsACE_CH01026): 50S ribosomal protein L31 [K02909]
- rpmF (AsACE_CH00655): 50S ribosomal protein L32 [K02911]
- rpmG (AsACE_CH00405): 50S ribosomal protein L33 [K02913]
- rpmH (AsACE_CH02887): 50S ribosomal protein L34 [K02914]
- rpmI (AsACE_CH00569): 50S ribosomal protein L35 [K02916]
- rpmJ (AsACE_CH02481): 50S ribosomal protein L36 [K02919]
- AsACE_CH02426: 16S ribosomal RNA [K01977]
- AsACE_CH00023: 16S ribosomal RNA [K01977]
- AsACE_CH01564: 16S ribosomal RNA [K01977]
- AsACE_CH02860: 16S ribosomal RNA [K01977]
- AsACE_CH02279: 16S ribosomal RNA [K01977]
- AsACE_CH02720: 16S ribosomal RNA [K01977]
- AsACE_CH00595: 16S ribosomal RNA [K01977]
- AsACE_CH01561: 23S ribosomal RNA [K01980]
- AsACE_CH02857: 23S ribosomal RNA [K01980]
- AsACE_CH00026: 23S ribosomal RNA [K01980]
- AsACE_CH00598: 23S ribosomal RNA [K01980]
- AsACE_CH02276: 23S ribosomal RNA [K01980]
- AsACE_CH02423: 23S ribosomal RNA [K01980]
- AsACE_CH02717: 23S ribosomal RNA [K01980]
- AsACE_CH00027: 5S ribosomal RNA [K01985]
- AsACE_CH01560: 5S ribosomal RNA [K01985]
- AsACE_CH02422: 5S ribosomal RNA [K01985]
- AsACE_CH02716: 5S ribosomal RNA [K01985]
- AsACE_CH02856: 5S ribosomal RNA [K01985]
- AsACE_CH00599: 5S ribosomal RNA [K01985]
- AsACE_CH02275: 5S ribosomal RNA [K01985]
